Phaeosphaeria nodorum SN15 v2 (Stano2)
======================================

Carbohydrate-active enzymes of this genome, by CAZy family (JGI protein ids).
Taxonomy ID: 321614
Lineage: cellular organisms; Eukaryota; Opisthokonta; Fungi; Dikarya; Ascomycota; saccharomyceta; Pezizomycotina; leotiomyceta; dothideomyceta; Dothideomycetes; Pleosporomycetidae; Pleosporales; Pleosporineae; Phaeosphaeriaceae; Parastagonospora; Parastagonospora nodorum
PMID: 18024570
Glycoside Hydrolases (GH) in 265 proteins; GlycosylTransferases (GT) in 93 proteins; Polysaccharide Lyases (PL) in 11 proteins; Carbohydrate Esterases (CE) in 42 proteins; Auxiliary Activitys (AA) in 98 proteins; Carbohydrate-Binding Modules (CBM) in 48 proteins

GH1 (2): 4632; 9646
GH2 (10): 7478; 10071; 9796; 11625; 5876; 9550; 6317; 8609; 2510; 7960
GH3 (15): 6220; 10222; 9365; 5398; 211; 8771; 1695; 10866; 6733; 7604; 2672; 10123; 402; 9987; 6600
GH5 (21): 12242; 1820; 12110; 12322; 3110; 5878; 3193; 11793; 5803; 9044; 3940; 5961; 612; 7756; 9433; 8728; 11028; 5272; 485; 7766; 11792
GH6 (3): 9852; 5106; 11171
GH7 (5): 4218; 6429; 6187; 2423; 9964
GH10 (5): 4087; 10101; 9524; 5167; 5290
GH11 (7): 4016; 3173; 4088; 7019; 2382; 6123; 8456
GH12 (3): 7147; 2614; 6315
GH13 (4): 1899; 10346; 7081; 2552
GH13+CBM20 (1): 6536
GH13+GH133 (1): 10108
GH15 (2): 8923; 7009
GH15+CBM20 (1): 8462
GH16 (14): 11789; 3670; 10693; 5174; 4892; 5626; 1678; 4604; 904; 3203; 1592; 7656; 3187; 774
GH17 (7): 10833; 5796; 7977; 6149; 6932; 5009; 3242
GH18 (12): 8845; 2285; 10895; 6278; 8550; 7944; 2884; 5686; 2444; 216; 2284; 7903
GH18+CBM18 (1): 688
GH20 (3): 4008; 3109; 5582
GH27 (2): 11899; 491
GH27+CBM35 (1): 8137
GH28 (4): 6646; 23; 8110; 8572
GH30 (2): 7231; 1204
GH31 (10): 12332; 6440; 7320; 4325; 3751; 2693; 3737; 9798; 4450; 9559
GH32 (4): 487; 4723; 5691; 4222
GH35 (4): 109; 11127; 1799; 1190
GH36 (2): 594; 8083
GH37 (2): 6045; 5029
GH38 (1): 10709
GH39 (1): 3736
GH43 (6): 6302; 4171; 11939; 2918; 384; 9347
GH43+CBM35 (2): 9961; 7636
GH43+CBM6 (1): 4249
GH43+CBM91 (3): 3264; 284; 7890
GH43+GH43 (1): 4957
GH45 (2): 1740; 4413
GH47 (9): 6754; 909; 5704; 6009; 5914; 10146; 7696; 367; 5298
GH51 (2): 11894; 8576
GH53 (1): 5221
GH54+CBM42 (1): 11438
GH55 (3): 2139; 7531; 4799
GH62 (3): 10764; 11828; 444
GH63 (2): 4966; 11206
GH64 (1): 9091
GH65 (1): 2073
GH67 (1): 2539
GH71 (1): 1689
GH72 (6): 2323; 11413; 5507; 3890; 8592; 11619
GH72+CBM43 (1): 9898
GH75 (1): 7765
GH76 (6): 8701; 8654; 3073; 4057; 8998; 12082
GH78 (4): 5706; 3724; 7858; 8511
GH79 (2): 6989; 1999
GH81 (1): 9320
GH85 (1): 4777
GH88 (1): 12241
GH92 (7): 11083; 580; 4127; 5749; 5334; 2720; 4111
GH93 (2): 445; 7428
GH94 (1): 11042
GH95 (2): 8552; 11285
GH105 (3): 7348; 700; 1293
GH114 (1): 7718
GH115 (1): 454
GH125 (3): 7043; 9197; 7124
GH128 (4): 10911; 7416; 8964; 9322
GH131 (2): 8818; 3206
GH132 (1): 3891
GH135 (4): 2362; 10477; 2363; 7719
GH139 (1): 1
GH141 (1): 5488
GH142 (1): 7135
GH146 (1): 4695
GH152 (1): 7479
GH154 (2): 639; 12239
GHnc (7): 41; 361; 10382; 11339; 9589; 3734; 1366
GT1 (9): 11034; 4425; 9342; 6748; 11074; 12331; 5323; 11942; 7414
GT2 (12): 11478; 6900; 11465; 10536; 6476; 7685; 12280; 2030; 5997; 11785; 6477; 6586
GT3 (1): 8629
GT4 (5): 11405; 7062; 7715; 7190; 2934
GT8 (7): 8521; 5244; 3476; 10788; 3067; 5580; 3857
GT15 (3): 2452; 3933; 4082
GT20 (3): 3138; 9950; 8928
GT21 (1): 8618
GT22 (4): 10692; 9494; 11099; 2929
GT24 (1): 9130
GT25 (1): 12000
GT32 (5): 8391; 9056; 11693; 3069; 2802
GT33 (1): 3178
GT34 (4): 826; 1539; 10551; 10568
GT35 (1): 6570
GT39 (3): 4755; 149; 10401
GT41 (1): 11776
GT48 (1): 5505
GT50 (1): 587
GT55 (1): 8120
GT57 (2): 6890; 8437
GT58 (1): 9899
GT59 (1): 11090
GT62 (2): 3895; 2321
GT66 (1): 8413
GT69 (3): 9430; 8293; 6882
GT71 (1): 8638
GT76 (1): 12008
GT90 (2): 5348; 5890
GTnc (14): 1250; 9058; 1591; 809; 12029; 6169; 3730; 8635; 4411; 2568; 3972; 6392; 7654; 6231
PL1 (4): 11215; 6921; 5960; 11320
PL3 (2): 2053; 2131
PL4 (4): 11797; 341; 4362; 8835
PL42 (1): 4223
CE1 (6): 8674; 6305; 8578; 358; 4602; 5434
CE2 (1): 2516
CE3 (2): 2653; 8132
CE4 (5): 5995; 1044; 11020; 8138; 8813
CE4+CBM18+CBM18 (1): 5375
CE5 (10): 8764; 7788; 9959; 2580; 9671; 4435; 8699; 6394; 4889; 7106
CE8 (2): 22; 5956
CE8+CE8+CE8+CE8 (1): 11857
CE9 (2): 7603; 1565
CE12 (3): 1856; 11621; 9094
CE15 (1): 2908
CE16 (2): 12188; 6709
CEnc (1): 7735
AA1 (8): 7404; 994; 4072; 6291; 2392; 7871; 7412; 330
AA2 (4): 5320; 4696; 3575; 11067
AA3 (32): 12229; 7552; 4259; 4185; 6295; 37; 8530; 7775; 10062; 9548; 2348; 2246; 9588; 6214; 9124; 9870; 8401; 1923; 3302; 3392; 11539; 8175; 3719; 2124; 10009; 6752; 3581; 785; 7901; 12378; 8127; 7521
AA4 (1): 10294
AA5 (2): 7369; 11017
AA6 (1): 10534
AA7 (2): 1943; 4937
AA8 (2): 12071; 566
AA8+AA12 (1): 11161
AA8+AA3 (1): 6294
AA8+AA3+CBM1 (1): 4368
AA9 (24): 4652; 7119; 5202; 9064; 9633; 8880; 1528; 2485; 167; 3490; 11781; 5516; 4603; 4689; 708; 11630; 650; 100; 4167; 11639; 8217; 5590; 699; 4744
AA9+CBM1 (4): 6030; 8463; 5318; 7909
AA11 (4): 7213; 1523; 4355; 497
AA12 (2): 10540; 1229
AA13+CBM20 (1): 6537
AA14 (1): 11620
AA16 (2): 6914; 8192
CBM1 (2): 1587; 8660
CBM1+GH10 (2): 1122; 4485
CBM1+GH6 (1): 12155
CBM18 (1): 11137
CBM18+AA1 (1): 12226
CBM18+CBM18 (2): 1849; 9843
CBM18+CBM18+CBM18 (2): 8300; 1772
CBM18+CBM18+CBM18+AA5 (1): 173
CBM18+CBM18+GH18 (1): 9634
CBM18+CE4 (2): 11512; 3076
CBM18+CE4+CBM18+CBM18 (2): 2186; 1620
CBM18+GH16 (1): 3276
CBM21 (1): 6091
CBM48 (2): 4960; 2805
CBM48+GH13 (1): 4807
CBM50 (4): 8140; 2286; 1731; 88
CBM50+CBM50+CBM50+CBM50 (1): 2287
CBM63 (1): 2684
CBM87+CE18 (1): 7716